Pathway: Fatty acid degradation - Dolichospermum heterosporum
KEGG pathway dht00071
Organism: Dolichospermum heterosporum (Prokaryotes > Bacteria > Cyanobacteriota > Dolichospermum)
The steps and any description are KEGG's general ones. This genome's genes are matched to them by orthology.
Only part of this genome's gene assignments is listed here.
Class: Metabolism > Lipid metabolism

Reactions:
* Hexadecanoic acid <=> Palmitoyl-CoA. ATP + Hexadecanoic acid + CoA <=> AMP + Palmitoyl-CoA + Diphosphate (R01280, EC 6.2.1.3). Catalysed by long-chain-fatty-acid---CoA ligase: NG743_16230.
* Primary alcohol <=> Aldehyde. Primary alcohol + NAD+ <=> Aldehyde + NADH + H+ (R00623, EC 1.1.1.1). Catalysed by S-(hydroxymethyl)glutathione dehydrogenase / alcohol dehydrogenase: NG743_15870.
* Aldehyde <=> Fatty acid. Aldehyde + NAD+ + H2O <=> Fatty acid + NADH + H+ (R00631, EC 1.2.1.3). Catalysed by aldehyde dehydrogenase (NAD+): NG743_03495.

Modules complete in this genome:
* beta-Oxidation, acyl-CoA synthesis (M00086)
